Path2Models BMID000000140805: Toluene degradation
Organism: Serratia proteamaculans (strain 568)
7 reactions and 12 genes.
The model assigns no subsystems; reactions are grouped by the KEGG pathway of their KEGG reaction, so a group may be only a fragment of its pathway. Arrows are two-way because the pipeline did not curate directions.

1. Aromatic alcohol:NAD+ oxidoreductase, EC 1.1.1.1, 1.1.1.245, 1.1.1.90
   H(+) + NADH(2-) + benzaldehyde ⇌ benzyl alcohol + NAD(+)  (intracellular)
   Genes: Spro_1170 or Spro_1956

2. toluene,NADH:oxygen oxidoreductase (1,2-hydroxylating), EC 1.14.12.11
   H(+) + NADH(2-) + dioxygen + toluene ⇌ toluene-cis-1,2-dihydrodiol + NAD(+)  (intracellular)
   Genes: Spro_3963 or Spro_3969

3. dienelactone hydrolase, EC 3.1.1.45
   H2O + 3-Chloro-2-methyldienelactone ⇌ H(+) + 3-chloro-2-methyl-maleylacetate  (intracellular)
   Genes: Spro_0243

4. dienelactone hydrolase, EC 3.1.1.-, 3.1.1.45
   H2O + 2-chloro-5-methyl-dienelactone ⇌ H(+) + 2-chloro-5-methyl-maleylacetate  (intracellular)
   Genes: Spro_0243

5. Toluene,NADPH:oxogen oxidoreductase (3-hydroxylating), EC 1.14.13.-
   H2O + 3-phenylphenol + NADP(+) ⇌ H(+) + dioxygen + NADPH + toluene  (intracellular)
   Genes: Spro_1276

6. R05599, EC 4.2.1.-
   H2O + (E)-2-benzylidenesuccinyl-CoA(5-) ⇌ 2-carboxymethyl-3-hydroxyphenylpropionyl-CoA  (intracellular)
   Genes: MetaCyc_GI55_1879_MONOMER or MetaCyc_GI55_3132_MONOMER or MetaCyc_GI55_3139_MONOMER or MetaCyc_GI55_3665_MONOMER or MetaCyc_GI55_4836_MONOMER

7. R09226, EC 3.1.1.-, 3.1.1.24
   H2O + 4-methyl-3-oxoadipate-enol-lactone ⇌ H(+) + 4-methyl-3-oxoadipate  (intracellular)
   Genes: MetaCyc_GI55_3101_MONOMER

Genes: Spro_3963, Spro_3969, Spro_1170, Spro_1956, Spro_0243, Spro_1276, MetaCyc_GI55_1879_MONOMER, MetaCyc_GI55_3132_MONOMER, MetaCyc_GI55_3139_MONOMER, MetaCyc_GI55_3665_MONOMER, MetaCyc_GI55_4836_MONOMER, MetaCyc_GI55_3101_MONOMER